AGORA2 Coprococcus eutactus ERR1022301: Arginine and proline metabolism
Organism: Coprococcus eutactus ERR1022301
12 reactions and 14 genes.

1. 5-deoxyadenosine nuclosidase (5DOAN)
   5-Deoxyadenosine + H2O -> 5-deoxyribose + Adenine  (cytosol)

2. acetylornithine transaminase (ACOTA), EC 2.6.1.11
   N(2)-acetyl-L-ornithine + 2-Oxoglutarate <-> 2-acetamido-5-oxopentanoate + L-glutamate  (cytosol)
   Genes: ERR1022301.contigs.RAST.CDS.1238

3. glutamate 5-kinase (GLU5K), EC 2.7.2.11
   ATP + L-glutamate -> ADP + L-Glutamate 5-phosphate  (cytosol)
   Genes: ERR1022301.contigs.RAST.CDS.2787

4. Glutamate-5-semialdehyde dehydrogenase, reversible (G5SDr), EC 1.2.1.41
   L-Glutamate 5-phosphate + H+ + NADPH <-> L-Glutamate 5-semialdehyde + NADP+ + phosphate  (cytosol)
   Genes: ERR1022301.contigs.RAST.CDS.1706

5. ornithine transacetylase (ORNTAC), EC 2.3.1.35
   N(2)-acetyl-L-ornithine + L-glutamate <-> N-acetyl-L-glutamate(2-) + Ornithine  (cytosol)
   Genes: ERR1022301.contigs.RAST.CDS.2260 or ERR1022301.contigs.RAST.CDS.1624

6. acetylglutamate kinase (ACGK), EC 2.7.2.8
   N-acetyl-L-glutamate(2-) + ATP -> N-acetyl-L-gamma-glutamyl phosphate(3-) + ADP  (cytosol)
   Genes: ERR1022301.contigs.RAST.CDS.2259

7. ornithine cyclodeaminase (ORNCD), EC 4.3.1.12
   Ornithine -> Ammonium + L-proline  (cytosol)
   Genes: ERR1022301.contigs.RAST.CDS.189 or ERR1022301.contigs.RAST.CDS.200

8. L-ProlineNADP+ 5-oxidoreductase (P5CRyr), EC 1.5.1.2
   NADP+ + L-proline <-> 1-Pyrroline-5-carboxylate + 2 H+ + NADPH  (cytosol)
   Genes: ERR1022301.contigs.RAST.CDS.524

9. L-ProlineNAD+ 5-Oxidoreductase (PRO1x), EC 1.5.1.2, 1.5.99.8
   NAD+ + L-proline -> 1-Pyrroline-5-carboxylate + 2 H+ + NADH  (cytosol)
   Genes: ERR1022301.contigs.RAST.CDS.524

10. arginine decarboxylase (ARGDC), EC 4.1.1.19
   L-arginine + H+ -> agmatinium(2+) + CO2  (cytosol)
   Genes: ERR1022301.contigs.RAST.CDS.2057

11. L-Erythro-4-Hydroxyglutamate:2-Oxoglutarate Aminotransferase (EHGLAT), EC 2.6.1.1
   2-Oxoglutarate + erythro-4-hydroxy-L-glutamate(1-) -> 4-hydroxy-2-oxoglutarate(2-) + L-glutamate  (cytosol)
   Genes: ERR1022301.contigs.RAST.CDS.1890 or ERR1022301.contigs.RAST.CDS.2043

12. methylthioadenosine nucleosidase (MTAN), EC 3.2.2.16
   5-Methylthioadenosine + H2O -> 5-Methylthio-D-ribose + Adenine  (cytosol)
   Genes: (ERR1022301.contigs.RAST.CDS.1559 or ERR1022301.contigs.RAST.CDS.682) and (ERR1022301.contigs.RAST.CDS.1559 or ERR1022301.contigs.RAST.CDS.682)

Genes: ERR1022301.contigs.RAST.CDS.2259, ERR1022301.contigs.RAST.CDS.1238, ERR1022301.contigs.RAST.CDS.2057, ERR1022301.contigs.RAST.CDS.1890, ERR1022301.contigs.RAST.CDS.2043, ERR1022301.contigs.RAST.CDS.1706, ERR1022301.contigs.RAST.CDS.2787, ERR1022301.contigs.RAST.CDS.1559, ERR1022301.contigs.RAST.CDS.682, ERR1022301.contigs.RAST.CDS.189, ERR1022301.contigs.RAST.CDS.200, ERR1022301.contigs.RAST.CDS.2260, ERR1022301.contigs.RAST.CDS.1624, ERR1022301.contigs.RAST.CDS.524